Hydrogen sulfide biosynthesis in Xenorhabdus miraniensis

Class: Sulfur metabolism. Proteins placed by automatic annotation (unreviewed entries).

Sub-pathway: sulfite from sulfate
Step 1 of 3: sulfate adenylyltransferase (EC 2.7.7.4). Genes: cysD (Xmir_01030, A0A2D0JTC1), cysN (Xmir_01031, A0A2D0JTP8)
  sulfate + ATP + H(+) = adenosine 5'-phosphosulfate + diphosphate [RHEA:18133]
Step 2 of 3: adenylyl-sulfate kinase (EC 2.7.1.25). Genes: cysC (Xmir_01032, A0A2D0JT82)
  adenosine 5'-phosphosulfate + ATP = 3'-phosphoadenylyl sulfate + ADP + H(+) [RHEA:24152]
Step 3 of 3: phosphoadenylyl-sulfate reductase (thioredoxin) (EC 1.8.4.8). Genes: cysH (Xmir_01027, A0A2D0JTF9)
  [thioredoxin]-disulfide + sulfite + adenosine 3',5'-bisphosphate + 2 H(+) = [thioredoxin]-dithiol + 3'-phosphoadenylyl sulfate [RHEA:11724]

Sub-pathway: hydrogen sulfide from sulfite (NADPH route)
Step 1 of 1: assimilatory sulfite reductase (NADPH) (EC 1.8.1.2). Genes: cysJ (Xmir_01025, A0A2D0JTB7), cysI (Xmir_01026, A0A2D0JTE9)
  hydrogen sulfide + 3 NADP(+) + 3 H2O = sulfite + 3 NADPH + 4 H(+) [RHEA:13801]
